Glycine biosynthesis in Sulfuricella denitrificans skB26

Class: Amino-acid biosynthesis. Proteins placed by automatic annotation (unreviewed entries).

Sub-pathway: glycine from L-serine
Step 1 of 1: glycine hydroxymethyltransferase (EC 2.1.2.1). Genes: glyA (SCD_n00837, S6ABG1)
  (6R)-5,10-methylene-5,6,7,8-tetrahydrofolate + glycine + H2O = (6S)-5,6,7,8-tetrahydrofolate + L-serine [RHEA:15481]
